Lactobacillus nantensis DSM 16982 (Tjmoutinho/Lactobacillus): Pantothenate and CoA biosynthesis
Organism: Companilactobacillus nantensis
11 reactions and 6 genes.
The model file names no subsystems; reactions are grouped by the subsystem or pathway that their identifiers have in BiGG, VMH, KEGG or MetaCyc, so a group may be only a fragment of its pathway.

1. ATP:pantothenate 4'-phosphotransferase, EC 2.7.1.33
   ATP + PAN ⇌ ADP + H+ + 4-phosphopantothenate  (cytosol)
   Genes: 1423774_._3_._peg_._2443 or 1423774_._3_._peg_._2443

2. (R)-4'-Phosphopantothenate:L-cysteine ligase, EC 6.3.2.5
   CTP + L-Cysteine + 4-phosphopantothenate → PPi + CMP + 2 H+ + (R)-4'-Phosphopantothenoyl-L-cysteine  (cytosol)
   Genes: 1423774_._3_._peg_._2536

3. ATP:pantothenate 4'-phosphotransferase, EC 2.7.1.33
   ATP + N-Pantothenoylcysteine ⇌ ADP + H+ + (R)-4'-Phosphopantothenoyl-L-cysteine  (cytosol)
   Genes: 1423774_._3_._peg_._2443

4. N-[(R)-4'-Phosphopantothenoyl]-L-cysteine carboxy-lyase, EC 4.1.1.36
   H+ + (R)-4'-Phosphopantothenoyl-L-cysteine → CO2 + Phosphopantetheine  (cytosol)
   Genes: 1423774_._3_._peg_._2536 and 1423774_._3_._peg_._2536

5. ATP:pantetheine-4'-phosphate adenylyltransferase, EC 2.7.7.3
   ATP + Phosphopantetheine ⇌ PPi + Dephospho-CoA  (cytosol)
   Genes: 1423774_._3_._peg_._1599

6. ATP:dephospho-CoA 3'-phosphotransferase, EC 2.7.1.24
   ATP + Dephospho-CoA → ADP + CoA + H+  (cytosol)
   Genes: 1423774_._3_._peg_._1771

7. ATP:pantothenate 4'-phosphotransferase, EC 2.7.1.33, 2.7.1.34
   ATP + Pantetheine ⇌ ADP + H+ + Phosphopantetheine  (cytosol)
   Genes: 1423774_._3_._peg_._2443

8. (R)-4'-Phosphopantothenate:L-cysteine ligase, EC 6.3.2.5, 6.3.2.51
   ATP + L-Cysteine + 4-phosphopantothenate → PPi + AMP + 2 H+ + (R)-4'-Phosphopantothenoyl-L-cysteine  (cytosol)
   Genes: 1423774_._3_._peg_._2536

9. (R)-Pantoate:NADP+ 2-oxidoreductase, EC 1.1.1.169
   NADP + Pantoate ⇌ NADPH + H+ + 2-Dehydropantoate  (cytosol)
   Genes: 1423774_._3_._peg_._1928 or 1423774_._3_._peg_._1928

10. 5,10-Methylenetetrahydrofolate:3-methyl-2-oxobutanoate hydroxymethyltransferase, EC 2.1.2.11
   H2O + 3-Methyl-2-oxobutanoate + 5-10-Methylenetetrahydrofolate ⇌ Tetrahydrofolate + 2-Dehydropantoate  (cytosol)
   Genes: 1423774_._3_._peg_._2243

11. CoA:apo-[acyl-carrier-protein] pantetheinephosphotransferase, EC 2.7.8.-, 2.7.8.7
   CoA + apo-ACP → Adenosine 3-5-bisphosphate + ACP  (cytosol)

Genes: 1423774_._3_._peg_._2536, 1423774_._3_._peg_._1771, 1423774_._3_._peg_._1599, 1423774_._3_._peg_._2443, 1423774_._3_._peg_._1928, 1423774_._3_._peg_._2243